A KEGG organism pathway
Organism: Enterobacter pasteurii (Prokaryotes > Bacteria > Enterobacteria > Enterobacter)
Genes are placed on KEGG's reference pathway by orthology. The organism may not use every step.

## Reactions
- Geraniol => Geranial. Geraniol + NADP+ <=> Geranial + NADPH + H+ (R03581, EC 1.1.1.183). Catalysed by alcohol/geraniol dehydrogenase (NADP+): HWQ17_15925.
- 7-Methyl-3-oxo-6-octenoyl-CoA => 5-Methylhex-4-enoyl-CoA. 7-Methyl-3-oxo-6-octenoyl-CoA + CoA <=> 5-Methylhex-4-enoyl-CoA + Acetyl-CoA (R08091, EC 2.3.1.16). Catalysed by acetyl-CoA acyltransferase: fadA (HWQ17_14350), fadI (HWQ17_20135).
- (2E)-5-Methylhexa-2,4-dienoyl-CoA => 3-Hydroxy-5-methylhex-4-enoyl-CoA. (2E)-5-Methylhexa-2,4-dienoyl-CoA + H2O <=> 3-Hydroxy-5-methylhex-4-enoyl-CoA (R08093, EC 4.2.1.17). Catalysed by enoyl-CoA hydratase: HWQ17_02355; 3-hydroxyacyl-CoA dehydrogenase / enoyl-CoA hydratase / 3-hydroxybutyryl-CoA epimerase: fadJ (HWQ17_20140); 3-hydroxyacyl-CoA dehydrogenase / enoyl-CoA hydratase / 3-hydroxybutyryl-CoA epimerase / enoyl-CoA isomerase: fadB (HWQ17_14355).
- 3-Hydroxy-5-methylhex-4-enoyl-CoA => 5-Methyl-3-oxo-4-hexenoyl-CoA. 3-Hydroxy-5-methylhex-4-enoyl-CoA + NAD+ <=> 5-Methyl-3-oxo-4-hexenoyl-CoA + NADH + H+ (R08094, EC 1.1.1.35). Catalysed by 3-hydroxyacyl-CoA dehydrogenase / enoyl-CoA hydratase / 3-hydroxybutyryl-CoA epimerase: fadJ; 3-hydroxyacyl-CoA dehydrogenase / enoyl-CoA hydratase / 3-hydroxybutyryl-CoA epimerase / enoyl-CoA isomerase: fadB.
- 5-Methyl-3-oxo-4-hexenoyl-CoA => 3-Methylcrotonyl-CoA. 5-Methyl-3-oxo-4-hexenoyl-CoA + CoA <=> 3-Methylcrotonyl-CoA + Acetyl-CoA (R08095, EC 2.3.1.16). Catalysed by acetyl-CoA acyltransferase: fadA, fadI.
- cis-2-Methyl-5-isopropylhexa-2,5-dienoyl-CoA => 3-Hydroxy-2,6-dimethyl-5-methylene-heptanoyl-CoA. cis-2-Methyl-5-isopropylhexa-2,5-dienoyl-CoA + H2O <=> 3-Hydroxy-2,6-dimethyl-5-methylene-heptanoyl-CoA (R06411, EC 4.2.1.17). Catalysed by enoyl-CoA hydratase: HWQ17_02355; 3-hydroxyacyl-CoA dehydrogenase / enoyl-CoA hydratase / 3-hydroxybutyryl-CoA epimerase: fadJ; 3-hydroxyacyl-CoA dehydrogenase / enoyl-CoA hydratase / 3-hydroxybutyryl-CoA epimerase / enoyl-CoA isomerase: fadB.
- trans-2-Methyl-5-isopropylhexa-2,5-dienoyl-CoA => 3-Hydroxy-2,6-dimethyl-5-methylene-heptanoyl-CoA. trans-2-Methyl-5-isopropylhexa-2,5-dienoyl-CoA + H2O <=> 3-Hydroxy-2,6-dimethyl-5-methylene-heptanoyl-CoA (R06412, EC 4.2.1.17). Catalysed by enoyl-CoA hydratase: HWQ17_02355; 3-hydroxyacyl-CoA dehydrogenase / enoyl-CoA hydratase / 3-hydroxybutyryl-CoA epimerase: fadJ; 3-hydroxyacyl-CoA dehydrogenase / enoyl-CoA hydratase / 3-hydroxybutyryl-CoA epimerase / enoyl-CoA isomerase: fadB.
- Nerol => cis-Citral. Nerol + NADP+ <=> cis-Citral + NADPH + H+ (R08083, EC 1.1.1.183). Catalysed by alcohol/geraniol dehydrogenase (NADP+): HWQ17_15925.

This pathway is Pinene, camphor and geraniol degradation - Enterobacter pasteurii.
KEGG pathway ept00907
Class: Metabolism > Metabolism of terpenoids and polyketides
